Organism: Medicago truncatula
Source: MapMan bin assignment (PLAZA 5.0)

Genes assigned to this bin (2):
- Medtr4g114110
- Medtr8g085600

MapMan bin: Secondary metabolism > phenolics > p-coumaroyl-CoA biosynthesis > phenylalanine ammonia lyase activity > substrate adaptor of regulatory SCF ubiquitin ligase (SAGL1)
Identifier: 9.2.1.1.3
Parent bin: Secondary metabolism > phenolics > p-coumaroyl-CoA biosynthesis > phenylalanine ammonia lyase activity
